Organism: Flavobacterium columnare. Proteins placed by automatic annotation (unreviewed entries).

Sub-pathway: CTP from cytidine
Step 1 of 3: uridine/cytidine kinase (EC 2.7.1.48). Genes: EH230_06410 (A0A437UAB4)
  cytidine + ATP = CMP + ADP + H(+) [RHEA:24674]
  uridine + ATP = UMP + ADP + H(+) [RHEA:16825]

Pathway: CTP biosynthesis via salvage pathway (pyrimidine metabolism) in Flavobacterium columnare.
